PpGpp biosynthesis in Lapidilactobacillus concavus DSM 17758

Class: Purine metabolism. Proteins placed by automatic annotation (unreviewed entries).

Sub-pathway: ppGpp from GTP
Step 1 of 2: GTP diphosphokinase (EC 2.7.6.5). Genes: FC15_GL001626 (A0A0R1VVA6)
  GTP + ATP = guanosine 3'-diphosphate 5'-triphosphate + AMP [RHEA:22088]

Not placed at a step:
Other members. Genes: FC15_GL000870 (A0A0R1VPV1)
